Pathway: Glycerolipid metabolism - Flavobacterium keumense
KEGG pathway fke00561
Organism: Flavobacterium keumense (Prokaryotes > Bacteria > Bacteroidota > Flavobacterium)
The steps and any description are KEGG's general ones. This genome's genes are matched to them by orthology.
Only part of this genome's gene assignments is listed here.
Class: Metabolism > Lipid metabolism

## Reactions
1-Acyl-sn-glycerol 3-phosphate => Phosphatidate. Phosphatidate + CoA <=> 1-Acyl-sn-glycerol 3-phosphate + Acyl-CoA (R02241, EC 2.3.1.51). Catalysed by 1-acyl-sn-glycerol-3-phosphate acyltransferase: MG292_03115, MG292_03255.
1,2-Diacyl-sn-glycerol => Phosphatidate. ATP + 1,2-Diacyl-sn-glycerol <=> ADP + Phosphatidate (R02240, EC 2.7.1.107). Catalysed by diacylglycerol kinase (ATP): MG292_08175.
D-Glyceraldehyde <=> D-Glycerate. D-Glyceraldehyde + NAD+ + H2O <=> D-Glycerate + NADH + H+ (R01752, EC 1.2.1.3). Catalysed by aldehyde dehydrogenase (NAD+): MG292_09200.
